XMP biosynthesis via de novo pathway in Clostridium manihotivorum

Class: Purine metabolism. Proteins placed by automatic annotation (unreviewed entries).

Sub-pathway: XMP from IMP
Step 1 of 1: IMP dehydrogenase (EC 1.1.1.205). Genes: guaB (C1I91_05545, A0A3R5TDX2)
  IMP + NAD(+) + H2O = XMP + NADH + H(+) [RHEA:11708]
